A KEGG organism pathway
Organism: Cupriavidus basilensis (Prokaryotes > Bacteria > Betaproteobacteria > Cupriavidus)
Projected from a reference pathway through KEGG orthologs, so not all of it need apply to this organism.

## Reaction sequence 1 (genes listed for only part of it)
Step 1: UDP-N-acetyl-alpha-D-glucosamine => UDP-3-O-(3-hydroxytetradecanoyl)-N-acetylglucosamine. (3R)-3-Hydroxytetradecanoyl-[acyl-carrier protein] + UDP-N-acetyl-alpha-D-glucosamine <=> Acyl-carrier protein + UDP-3-O-(3-hydroxytetradecanoyl)-N-acetylglucosamine (R04567, EC 2.3.1.129). Catalysed by UDP-N-acetylglucosamine acyltransferase: RR42_m2391.
Step 2: UDP-3-O-(3-hydroxytetradecanoyl)-N-acetylglucosamine => UDP-3-O-(3-hydroxytetradecanoyl)-D-glucosamine. UDP-3-O-(3-hydroxytetradecanoyl)-N-acetylglucosamine + H2O <=> UDP-3-O-(3-hydroxytetradecanoyl)-D-glucosamine + Acetate (R04587, EC 3.5.1.108). Catalysed by UDP-3-O-[3-hydroxymyristoyl] N-acetylglucosamine deacetylase: RR42_m3673.
Step 3: UDP-3-O-(3-hydroxytetradecanoyl)-D-glucosamine => UDP-2,3-bis(3-hydroxytetradecanoyl)glucosamine. UDP-3-O-(3-hydroxytetradecanoyl)-D-glucosamine + (3R)-3-Hydroxytetradecanoyl-[acyl-carrier protein] <=> UDP-2,3-bis(3-hydroxytetradecanoyl)glucosamine + Acyl-carrier protein (R04550, EC 2.3.1.191). Catalysed by UDP-3-O-[3-hydroxymyristoyl] glucosamine N-acyltransferase: RR42_m2393.
Step 4: UDP-2,3-bis(3-hydroxytetradecanoyl)glucosamine => Lipid X. UDP-2,3-bis(3-hydroxytetradecanoyl)glucosamine + H2O <=> UMP + Lipid X (R04549, EC 3.6.1.54). Catalysed by UDP-2,3-diacylglucosamine hydrolase: RR42_m1307.
Step 5: UDP-2,3-bis(3-hydroxytetradecanoyl)glucosamine + Lipid X => Lipid A disaccharide. UDP-2,3-bis(3-hydroxytetradecanoyl)glucosamine + Lipid X <=> UDP + Lipid A disaccharide (R04606, EC 2.4.1.182). Catalysed by lipid-A-disaccharide synthase: RR42_m2390.
Step 6: Lipid A disaccharide => 2,3,2'3'-Tetrakis(3-hydroxytetradecanoyl)-D-glucosaminyl-1,6-beta-D-glucosamine 1,4'-bisphosphate. ATP + Lipid A disaccharide <=> ADP + 2,3,2'3'-Tetrakis(3-hydroxytetradecanoyl)-D-glucosaminyl-1,6-beta-D-glucosamine 1,4'-bisphosphate (R04657, EC 2.7.1.130). Catalysed by tetraacyldisaccharide 4'-kinase: RR42_m0712.
Step 7: 2,3,2'3'-Tetrakis(3-hydroxytetradecanoyl)-D-glucosaminyl-1,6-beta-D-glucosamine 1,4'-bisphosphate => 3-Deoxy-D-manno-octulosonyl-lipid IV(A). 2,3,2'3'-Tetrakis(3-hydroxytetradecanoyl)-D-glucosaminyl-1,6-beta-D-glucosamine 1,4'-bisphosphate + CMP-3-deoxy-D-manno-octulosonate <=> 3-Deoxy-D-manno-octulosonyl-lipid IV(A) + CMP (R04658, EC 2.4.99.12). Catalysed by 3-deoxy-D-manno-octulosonic-acid transferase: RR42_m3195.
Step 8: 3-Deoxy-D-manno-octulosonyl-lipid IV(A) => KDO2-lipid IVA. 3-Deoxy-D-manno-octulosonyl-lipid IV(A) + CMP-3-deoxy-D-manno-octulosonate <=> KDO2-lipid IVA + CMP (R05074, EC 2.4.99.13). Catalysed by 3-deoxy-D-manno-octulosonic-acid transferase: RR42_m3195.
Step 9: KDO2-lipid IVA => Lauroyl-KDO2-lipid IV(A). Dodecanoyl-[acyl-carrier protein] + KDO2-lipid IVA <=> Lauroyl-KDO2-lipid IV(A) + Acyl-carrier protein (R05146, EC 2.3.1.241). Catalysed by Kdo2-lipid IVA lauroyltransferase/acyltransferase: RR42_m0252, RR42_m0253, RR42_m0744.
Step 10: Lauroyl-KDO2-lipid IV(A) => KDO2-lipid A. Reaction R05075. No gene is listed for this step.

## Further reactions
  Lipid IVB => Deacyl-lipid IVB. Lipid IVB + H2O <=> Deacyl-lipid IVB + (R)-3-Hydroxymyristic acid (R12198, EC 3.1.1.-). Catalysed by lipid A 3-O-deacylase: RR42_m0316.
  2,3,2'3'-Tetrakis(3-hydroxytetradecanoyl)-D-glucosaminyl-1,6-beta-D-glucosamine 1,4'-bisphosphate => Deacyl-lipid IVA. 2,3,2'3'-Tetrakis(3-hydroxytetradecanoyl)-D-glucosaminyl-1,6-beta-D-glucosamine 1,4'-bisphosphate + H2O <=> Deacyl-lipid IVA + (R)-3-Hydroxymyristic acid (R12199, EC 3.1.1.-). Catalysed by lipid A 3-O-deacylase: RR42_m0316.
  KDO2-lipid A => (S)-2-Hydroxymyristate-modified lipid A. KDO2-lipid A + 2-Oxoglutarate + Oxygen <=> (S)-2-Hydroxymyristate-modified lipid A + Succinate + CO2 (R12210, EC 1.14.11.-). Catalysed by beta-hydroxylase: RR42_m1027.
  Octadecanoyl-[acyl-carrier protein] + H. pylori KDO2-lipid IVA <=> Stearoyl-KDO2-lipid IVA + Acyl-carrier protein (R12193, EC 2.3.1.-). Catalysed by Kdo2-lipid IVA lauroyltransferase/acyltransferase: RR42_m0252, RR42_m0253, RR42_m0744.
  3-Deoxy-D-manno-octulosonyl-lipid IV(A) + CMP-3-deoxy-D-manno-octulosonate <=> Di[3-deoxy-D-manno-octulosonyl]-lipid IV(A) + CMP (R06285, EC 2.4.99.13). Catalysed by 3-deoxy-D-manno-octulosonic-acid transferase: RR42_m3195.

## Other genes on the map
  RR42_m2789: Lipopolysaccharide heptosyltransferase I [K02841; EC 2.4.99.23]
  RR42_m3196: Lipopolysaccharide heptosyltransferase I [K02841; EC 2.4.99.23]
  RR42_m0649: ADP-heptose--lipooligosaccharide heptosyltransferase II [K02843; EC 2.4.99.24]

Name of this pathway: Lipopolysaccharide biosynthesis - Cupriavidus basilensis
KEGG pathway cbw00540
Class: Metabolism > Glycan biosynthesis and metabolism
